Organism: Algoriphagus faecimaris. Proteins placed by automatic annotation (unreviewed entries).

Sub-pathway: IMP from hypoxanthine
Step 1 of 1: hypoxanthine phosphoribosyltransferase (EC 2.4.2.8). Genes: SAMN04488104_105115 (A0A1G6X6T7)
  IMP + diphosphate = hypoxanthine + 5-phospho-alpha-D-ribose 1-diphosphate [RHEA:17973]
  GMP + diphosphate = guanine + 5-phospho-alpha-D-ribose 1-diphosphate [RHEA:25424]

Pathway: IMP biosynthesis via salvage pathway (purine metabolism) in Algoriphagus faecimaris.
